Organism: Medicago truncatula
Source: MapMan bin assignment (PLAZA 5.0)

Polypeptide (11):
Medtr8g092320, Medtr5g012400, Medtr3g095180, Medtr8g092340, Medtr0377s0010, Medtr7g017380, Medtr5g048090, Medtr2g450420, Medtr6g043230, Medtr4g116360, Medtr8g066030

Receptor (7):
Medtr7g059285, Medtr4g105370, Medtr3g090480, Medtr1g097580, Medtr5g045910, Medtr3g060880, Medtr1g079520

MapMan bin: Phytohormone action > signalling peptides > NCRP (non-cysteine-rich-peptide) category > GLV/RGF/CLEL-peptide activity
Identifier: 11.10.1.8
Parent bin: Phytohormone action > signalling peptides > NCRP (non-cysteine-rich-peptide) category
Child terms with annotated genes: Phytohormone action > signalling peptides > NCRP (non-cysteine-rich-peptide) category > GLV/RGF/CLEL-peptide activity > RGF-precursor polypeptide (11); Phytohormone action > signalling peptides > NCRP (non-cysteine-rich-peptide) category > GLV/RGF/CLEL-peptide activity > RGF-peptide receptor (RGFR) (7)
